A KEGG organism pathway
Organism: Lactococcus cremoris subsp. cremoris KW2 (Prokaryotes > Bacteria > Bacilli > Lactococcus)
Derived from the reference map by orthology, which does not show that the pathway is active here.

## Genes
kw2_0095: preprotein translocase SecA subunit [K03070; EC 7.4.2.8]
secA2 (kw2_0791): accessory Sec system translocase SecA2 [K03070; EC 7.4.2.8]
kw2_2167: preprotein translocase subunit SecE [K03073]
kw2_0936: preprotein translocase subunit SecG [K03075]
secY2 (kw2_0795): preprotein translocase subunit SecY [K03076]
kw2_2140: preprotein translocase subunit SecY [K03076]
kw2_2339: signal peptidase I [K03100; EC 3.4.21.89]
lspA (kw2_0993): signal peptidase II LspA [K03101; EC 3.4.23.36]
ffh (kw2_1576): signal recognition particle protein Ffh [K03106; EC 3.6.5.4]
ftsY (kw2_0762): fused signal recognition particle receptor [K03110]
kw2_2193: preprotein translocase subunit YajC [K03210]
kw2_0117: membrane protein insertase YidC/Oxa1 family [K03217]

The pathway described above: Protein export - Lactococcus cremoris subsp. cremoris KW2
KEGG pathway llw03060
Class: Genetic Information Processing > Folding, sorting and degradation

The protein export is the active transport of proteins from the cytoplasm to the exterior of the cell, or to the periplasmic compartment in Gram-negative bacteria. The sec dependent pathway is the general protein export system that transports newly synthesized proteins into or across the cell membrane. The translocation channel is formed from a conserved trimeric membrane protein complex, called the Sec61/SecY complex. The twin-arginine translocation (Tat) pathway is another protein transport system that transports folded proteins in bacteria, archaea, and chloroplasts. Many Tat systems comprise three functionally different membrane proteins, TatA, TatB, and TatC, but TatA and TatE seem to have overlapping functions, with TatA having by far the more important role.
